Pathway: Nitrogen metabolism - Prescottella soli
KEGG pathway psow00910
Organism: Prescottella soli (Prokaryotes > Bacteria > Actinomycetota > Prescottella)
The steps and any description are KEGG's general ones. This genome's genes are matched to them by orthology.
Only part of this genome's gene assignments is listed here.
Class: Metabolism > Energy metabolism

[Dissimilatory nitrate reduction, nitrate => ammonia (module M00530, partly present)]
(1) Nitrate <=> Nitrite. Nitrite + Acceptor + H2O <=> Nitrate + Reduced acceptor (R00798, EC 1.7.99.-). Catalysed by assimilatory nitrate reductase electron transfer subunit: ABI214_21805.
(2) Nitrite => Ammonia. Ammonia + 3 NAD+ + 2 H2O <=> Nitrite + 3 NADH + 3 H+ (R00787, EC 1.7.1.15). Catalysed by nitrite reductase (NADH) large subunit: nirB (ABI214_21810); nitrite reductase (NADH) small subunit: nirD (ABI214_21815).

[Further reactions]
L-Glutamate <=> Ammonia. L-Glutamate + NAD+ + H2O <=> 2-Oxoglutarate + Ammonia + NADH + H+ (R00243, EC 1.4.1.2). Catalysed by glutamate dehydrogenase: ABI214_23330.
L-Glutamate <=> Ammonia. L-Glutamate + NADP+ + H2O <=> 2-Oxoglutarate + Ammonia + NADPH + H+ (R00248, EC 1.4.1.13, 1.4.1.4). Catalysed by glutamate dehydrogenase (NADP+): gdhA (ABI214_23145); glutamate synthase (NADPH) large chain: gltB (ABI214_00925), gltB (ABI214_13770).
L-Glutamine => L-Glutamate. 2 L-Glutamate + NADP+ <=> L-Glutamine + 2-Oxoglutarate + NADPH + H+ (R00114, EC 1.4.1.13). Catalysed by glutamate synthase (NADPH) large chain: gltB.
